Ethylene biosynthesis and signaling

Organism: Galdieria sulphuraria
Source: Plant Reactome R-GSU-5225808

Inferred computationally, by protein orthology, from the curated rice pathway; names of forms and residue numbers follow that pathway's proteins.

Parent pathway: Hormone signaling, transport, and metabolism
Contains the pathways:
- Ethylene biosynthesis from methionine

Genes (sub-pathways included) (3): Gasu_03900, Gasu_57820, Gasu_62290